Roseitalea-porphyridii (paromita98/RECONSTRUCTION-OF-GENOME-SCALE-METABOLIC-MODEL): Entner-Doudoroff shunt
Organism: Roseitalea porphyridii
5 reactions and 2 genes.

1. 6-Phospho-D-gluconate hydro-lyase(2-dehydro-3-deoxy-6-phospho-D-gluconate-forming) (rxn01477_c0), EC 4.2.1.12
   6-Phospho-D-gluconate -> H2O + 2-Keto-3-deoxy-6-phosphogluconate  (cytosol)
   Genes: NZ_CP036532_1_573580_571772

2. 2-dehydro-3-deoxy-D-gluconate-6-phosphate D-glyceraldehyde-3-phosphate-lyase (rxn03884_c0), EC 4.1.2.55, 4.1.2.14
   2-Keto-3-deoxy-6-phosphogluconate <-> Pyruvate + Glyceraldehyde3-phosphate  (cytosol)

3. 2-dehydro-3-deoxy-D-galactonate-6-phosphate D-glyceraldehyde-3-phosphate-lyase (pyruvate-forming) (rxn00783_c0), EC 4.1.2.55, 4.1.2.14
   2-Dehydro-3-deoxy-D-galactonate 6-phosphate <-> Pyruvate + Glyceraldehyde3-phosphate  (cytosol)

4. D-4-Hydroxy-2-oxoglutarate glyoxylate-lyase (rxn15044_c0), EC 4.1.1.112, 4.1.1.3, 7.2.4.2
   (2R)-2-hydroxy-4-oxopentanedioate <-> Pyruvate + Glyoxalate  (cytosol)
   Genes: NZ_CP036532_1_3471193_3473034

5. 6-Phospho-D-gluconate hydro-lyase(2-dehydro-3-deoxy-6-phospho-D-gluconate-forming) (rxn15296_c0), EC 4.2.1.12
   6-Phospho-D-gluconate -> H2O + 2-Dehydro-3-deoxy-D-galactonate 6-phosphate  (cytosol)
   Genes: NZ_CP036532_1_573580_571772